Organism: Rattus norvegicus (translated from human by orthology)

Regulation collected from pathway and interaction resources:
1. A0A0G2JSI8 regulates transcription of [this gene product] [HTRIdb; PMID 20610535]
2. Foxp3 regulates transcription of [this gene product] [HTRIdb; PMID 20554955]

Target: A6HFL3
Identifier: A6HFL3